# Sesquiterpenoid and triterpenoid biosynthesis - Vigna radiata (mung bean)
KEGG pathway vra00909
Organism: Vigna radiata (mung bean) (Eukaryotes > Plants > Eudicots > Pea family)
The steps and any description are KEGG's general ones. This genome's genes are matched to them by orthology.
Class: Metabolism > Metabolism of terpenoids and polyketides

[Reactions]
  trans,trans-Farnesyl diphosphate => Presqualene diphosphate. 2 trans,trans-Farnesyl diphosphate <=> Diphosphate + Presqualene diphosphate (R00702, EC 2.5.1.21). Catalysed by farnesyl-diphosphate farnesyltransferase: 106756236.
  Presqualene diphosphate => Squalene. Presqualene diphosphate + NADPH + H+ <=> Diphosphate + Squalene + NADP+ (R02872, EC 2.5.1.21). Catalysed by farnesyl-diphosphate farnesyltransferase: 106756236.
  Squalene => (S)-2,3-Epoxysqualene. Squalene + Oxygen + [Reduced NADPH---hemoprotein reductase] <=> (S)-2,3-Epoxysqualene + [Oxidized NADPH---hemoprotein reductase] + H2O (R02874, EC 1.14.14.17). Catalysed by squalene monooxygenase: 106753043, 106765138, 106765593, 106766844, 106774500.
  (S)-2,3-Epoxysqualene <=> Lupeol (R06466, EC 5.4.99.41). Catalysed by lupeol synthase: 106765073, 106766643.
  (S)-2,3-Epoxysqualene <=> beta-Amyrin (R06469, EC 5.4.99.39). Catalysed by beta-amyrin synthase: 106779110.
  beta-Amyrin => 24-Hydroxy-beta-amyrin. beta-Amyrin + [Reduced NADPH---hemoprotein reductase] + Oxygen <=> 24-Hydroxy-beta-amyrin + [Oxidized NADPH---hemoprotein reductase] + H2O (R09604, EC 1.14.14.134). Catalysed by beta-amyrin 24-hydroxylase: 106758614, 106773918.
  trans,trans-Farnesyl diphosphate => (-)-Germacrene D. trans,trans-Farnesyl diphosphate <=> (-)-Germacrene D + Diphosphate (R07648, EC 4.2.3.75). Catalysed by (-)-germacrene D synthase: 106753038, synthase, 106753988, 106755584, synthase-like, 106778564.
  trans,trans-Farnesyl diphosphate => Nerolidol. trans,trans-Farnesyl diphosphate + H2O <=> Nerolidol + Diphosphate (R08374, EC 4.2.3.48). Catalysed by (3S,6E)-nerolidol synthase: 106765590, 106766355, 106766356, 106766374.
  trans,trans-Farnesyl diphosphate => alpha-Farnesene. trans,trans-Farnesyl diphosphate <=> alpha-Farnesene + Diphosphate (R08696, EC 4.2.3.46). Catalysed by alpha-farnesene synthase: 106778111.
  (2E,6E)-Farnesol => 2-trans,6-trans-Farnesal. (2E,6E)-Farnesol + NAD+ <=> 2-trans,6-trans-Farnesal + NADH + H+ (R10412, EC 1.1.1.354). Catalysed by NAD+-dependent farnesol dehydrogenase: 106762372.

[Other genes on the map]
  106761535: (-)-germacrene
  106778567: (-)-germacrene
  106778768: (-)-germacrene
  106778773: (-)-germacrene
